EMBL GEMs Lactobacillus aviarius subsp aviarius DSM 20655: Oxidative Phosphorylation
Organism: Lactobacillus aviarius subsp aviarius DSM 20655
3 reactions and 2 genes.
The model file names no subsystems; reactions are grouped by the subsystem or pathway that their identifiers have in BiGG, VMH, KEGG or MetaCyc, so a group may be only a fragment of its pathway.

- 4 H+ [cytosol] + 0.5 O2 [cytosol] + Ubiquinol-8 [cytosol] → H2O [cytosol] + Ubiquinone-8 [cytosol] + 4 H+ [periplasm]. Cytochrome oxidase bo3 (ubiquinol-8: 4 protons) (periplasm), no gene assigned.
- FADH2 + Ubiquinone-8 → FAD + Ubiquinol-8 in the cytosol. Succinate dehyrdogenase, no gene assigned.
- H+ + NADPH + Oxidized thioredoxin → NADP+ + Reduced thioredoxin in the cytosol. Thioredoxin reductase (NADPH) (EC 1.8.1.9), encoded by WP_057826916.1 or WP_057826940.1.